# Lipid metabolism > sphingolipid biosynthesis > glycosylinositol phosphorylceramide (GIPC) biosynthesis

Organism: Solanum lycopersicum
Source: MapMan bin assignment (PLAZA 5.0)

Lipid metabolism > sphingolipid biosynthesis > glycosylinositol phosphorylceramide (GIPC) biosynthesis > inositol phosphorylceramide synthase (IPCS) (3):
- LOC101267177 (phosphatidylinositol:ceramide inositolphosphotransferase 1-like)
- LOC101257419 (phosphatidylinositol:ceramide inositolphosphotransferase 1)
- LOC101262647 (phosphatidylinositol:ceramide inositolphosphotransferase 2)

Lipid metabolism > sphingolipid biosynthesis > glycosylinositol phosphorylceramide (GIPC) biosynthesis > inositol phosphorylceramide glucuronosyltransferase (IPUT1) (2):
- LOC101248962 (inositol phosphorylceramide glucuronosyltransferase 1)
- LOC101249825 (inositol phosphorylceramide glucuronosyltransferase 1)

Lipid metabolism > sphingolipid biosynthesis > glycosylinositol phosphorylceramide (GIPC) biosynthesis > GIPC N-acetylglucosamine transferase (GINT1) (2):
- LOC101257919 (glucosamine inositolphosphorylceramide transferase 1)
- LOC101266420 (glucosamine inositolphosphorylceramide transferase 1-like)

Identifier: 5.4.14
Parent bin: Lipid metabolism > sphingolipid biosynthesis
Child terms with annotated genes: Lipid metabolism > sphingolipid biosynthesis > glycosylinositol phosphorylceramide (GIPC) biosynthesis > inositol phosphorylceramide synthase (IPCS) (3); Lipid metabolism > sphingolipid biosynthesis > glycosylinositol phosphorylceramide (GIPC) biosynthesis > inositol phosphorylceramide glucuronosyltransferase (IPUT1) (2); Lipid metabolism > sphingolipid biosynthesis > glycosylinositol phosphorylceramide (GIPC) biosynthesis > GIPC N-acetylglucosamine transferase (GINT1) (2)
